RNA processing > RNA 3'-end processing > mRNA polyadenylation > Cleavage Factor I (CF-Im) complex > component CPFS6/CFIm68
Ceratophyllum demersum, MapMan bin assignment (PLAZA 5.0)

Identifier: 16.3.1.4.2
Parent bin: RNA processing > RNA 3'-end processing > mRNA polyadenylation > Cleavage Factor I (CF-Im) complex

Genes assigned to this bin (2):
- CDE02G0353
- CDE09G0816
